RNA biosynthesis > transcriptional regulation > transcriptional co-activator (P15)
Oryza sativa ssp. indica, MapMan bin assignment (PLAZA 5.0)

Identifier: 15.5.53
Parent bin: RNA biosynthesis > transcriptional regulation

Genes assigned to this bin (2):
- OsR498G0101854200.01
- OsR498G0204101700.01
